# Amino sugar and nucleotide sugar metabolism - Bacteroides fragilis YCH46
KEGG pathway bfr00520
Organism: Bacteroides fragilis YCH46 (Prokaryotes > Bacteria > Bacteroidota > Bacteroides)
Projected from a reference pathway through KEGG orthologs, so not all of it need apply to this organism.
Class: Metabolism > Glycan biosynthesis and metabolism

GDP-Man biosynthesis, Man => GDP-Man (module M01015, complete in this genome)
1) D-Mannose => D-Mannose 6-phosphate. ATP + D-Mannose <=> ADP + D-Mannose 6-phosphate (R01326, EC 2.7.1.1). Catalysed by hexokinase: BF2523.
2) D-Mannose 6-phosphate <=> D-Mannose 1-phosphate (R01818, EC 5.4.2.8). Catalysed by phosphomannomutase: BF3898.
3) D-Mannose 1-phosphate <=> GDP-mannose. GTP + D-Mannose 1-phosphate <=> Diphosphate + GDP-mannose (R00885, EC 2.7.7.13). Catalysed by mannose-1-phosphate guanylyltransferase: BF2935, BF4322.

UDP-GlcA/GalA biosynthesis, UDP-Glc => UDP-GlcA => UDP-GalA (module M00999, complete in this genome)
1) UDP-glucose => UDP-glucuronate. UDP-glucose + H2O + 2 NAD+ <=> UDP-glucuronate + 2 NADH + 2 H+ (R00286, EC 1.1.1.22). Catalysed by UDPglucose 6-dehydrogenase: BF1839, BF2297, BF3920.
2) UDP-glucuronate <=> UDP-D-galacturonate (R01385, EC 5.1.3.6). Catalysed by UDP-glucuronate 4-epimerase: BF1838, BF3440, BF3921.

GDP-L-Fuc biosynthesis, L-Fuc => GDP-L-Fuc (module M01001, complete in this genome)
1) L-Fucose => L-Fucose 1-phosphate. ATP + L-Fucose <=> ADP + L-Fucose 1-phosphate (R03161, EC 2.7.1.52). Catalysed by fucokinase / fucose-1-phosphate guanylyltransferase: BF2586.
2) L-Fucose 1-phosphate <=> GDP-L-fucose. GTP + L-Fucose 1-phosphate <=> Diphosphate + GDP-L-fucose (R01951, EC 2.7.7.30). Catalysed by fucokinase / fucose-1-phosphate guanylyltransferase: BF2586.

UDP-MurNAc biosynthesis, Fru-6P => UDP-MurNAc (module M00995, partly present)
1) D-Fructose 6-phosphate => D-Glucosamine 6-phosphate. L-Glutamine + D-Fructose 6-phosphate <=> L-Glutamate + D-Glucosamine 6-phosphate (R00768, EC 2.6.1.16). Catalysed by glutamine---fructose-6-phosphate transaminase (isomerizing): BF2638.
2) D-Glucosamine 6-phosphate <=> alpha-D-Glucosamine 1-phosphate. Reaction R02060. No gene is listed for this step.
3) alpha-D-Glucosamine 1-phosphate => N-Acetyl-alpha-D-glucosamine 1-phosphate. Reaction R05332. No gene is listed for this step.
4) N-Acetyl-alpha-D-glucosamine 1-phosphate => UDP-N-acetyl-alpha-D-glucosamine. Reaction R00416. No gene is listed for this step.
5) UDP-N-acetyl-alpha-D-glucosamine => UDP-N-acetyl-3-(1-carboxyvinyl)-D-glucosamine. Phosphoenolpyruvate + UDP-N-acetyl-alpha-D-glucosamine <=> UDP-N-acetyl-3-(1-carboxyvinyl)-D-glucosamine + Orthophosphate (R00660, EC 2.5.1.7). Catalysed by UDP-N-acetylglucosamine 1-carboxyvinyltransferase: BF3702.
6) UDP-N-acetyl-3-(1-carboxyvinyl)-D-glucosamine => UDP-N-acetylmuramate. UDP-N-acetylmuramate + NAD+ <=> UDP-N-acetyl-3-(1-carboxyvinyl)-D-glucosamine + NADH + H+ (R03191, EC 1.3.1.98). Catalysed by UDP-N-acetylmuramate dehydrogenase: BF2985. Alternatively: UDP-N-acetylmuramate + NADP+ <=> UDP-N-acetyl-3-(1-carboxyvinyl)-D-glucosamine + NADPH + H+ (R03192, EC 1.3.1.98). Catalysed by UDP-N-acetylmuramate dehydrogenase: BF2985.

UDP-Glc biosynthesis, Glc => UDP-Glc (module M00549, partly present)
1) alpha-D-Glucose => alpha-D-Glucose 6-phosphate. ATP + alpha-D-Glucose <=> ADP + alpha-D-Glucose 6-phosphate (R01786, EC 2.7.1.1, 2.7.1.2). Catalysed by hexokinase: BF2523; glucokinase: BF0562, BF1751.
2) alpha-D-Glucose 6-phosphate <=> D-Glucose 1-phosphate. D-Glucose 1-phosphate <=> alpha-D-Glucose 6-phosphate (R00959, EC 5.4.2.2). Catalysed by phosphoglucomutase: BF1478.
3) D-Glucose 1-phosphate <=> UDP-glucose. Reaction R00289. No gene is listed for this step.

Further reactions
- UDP-glucuronate => UDP-D-xylose. UDP-glucuronate <=> UDP-D-xylose + CO2 (R01384, EC 4.1.1.35). Catalysed by UDP-glucuronate decarboxylase: BF2132.
- D-Fructose 6-phosphate <=> D-Mannose 6-phosphate. D-Mannose 6-phosphate <=> D-Fructose 6-phosphate (R00772, EC 5.3.1.8). Catalysed by mannose-6-phosphate isomerase: BF1656.
- alpha-D-Galactose => alpha-D-Galactose 1-phosphate. ATP + alpha-D-Galactose <=> ADP + alpha-D-Galactose 1-phosphate (R01092, EC 2.7.1.6). Catalysed by galactokinase: BF1653.
- UDP-glucose <=> UDP-alpha-D-galactose (R00291, EC 5.1.3.2). Catalysed by UDP-glucose 4-epimerase: BF2592.
- D-Glucosamine 6-phosphate => D-Fructose 6-phosphate. D-Glucosamine 6-phosphate + H2O <=> D-Fructose 6-phosphate + Ammonia (R00765, EC 3.5.99.6). Catalysed by glucosamine-6-phosphate deaminase: BF0984, BF3116.
- UDP-N-acetyl-alpha-D-glucosamine <=> UDP-N-acetyl-D-mannosamine (R00420, EC 5.1.3.14). Catalysed by UDP-N-acetylglucosamine 2-epimerase (non-hydrolysing): BF1100, BF1886, BF3656, BF4509.
- N-Acetyl-D-glucosamine <=> N-Acetyl-D-mannosamine (R01207, EC 5.1.3.8). Catalysed by N-acylglucosamine 2-epimerase: BF1707.
- N-Acetyl-D-glucosamine 6-phosphate => D-Glucosamine 6-phosphate. N-Acetyl-D-glucosamine 6-phosphate + H2O <=> D-Glucosamine 6-phosphate + Acetate (R02059, EC 3.5.1.25). Catalysed by N-acetylglucosamine-6-phosphate deacetylase: BF2735, BF3115.
- D-Glucosamine => D-Glucosamine 6-phosphate. ATP + D-Glucosamine <=> ADP + D-Glucosamine 6-phosphate (R01961, EC 2.7.1.1). Catalysed by hexokinase: BF2523.
- Chitobiose => N-Acetyl-D-glucosamine. Chitobiose + H2O <=> 2 N-Acetyl-D-glucosamine (R00022, EC 3.2.1.52). Catalysed by hexosaminidase: BF0381, BF0740, BF1036, BF1734, BF1736, BF2136, BF3246, BF3249, BF3819, BF4250.
- N-Acetylmuramic acid 6-phosphate <=> N-Acetyl-D-glucosamine 6-phosphate. (R)-Lactate + N-Acetyl-D-glucosamine 6-phosphate <=> N-Acetylmuramic acid 6-phosphate + H2O (R08555, EC 4.2.1.126). Catalysed by N-acetylmuramic acid 6-phosphate etherase: BF0426.
- alpha-D-Glucose 6-phosphate <=> beta-D-Fructose 6-phosphate (R02740, EC 5.3.1.9). Catalysed by glucose-6-phosphate isomerase: BF3812.
- alpha-D-Glucose 6-phosphate <=> D-Fructose 6-phosphate (R13199, EC 5.3.1.9). Catalysed by glucose-6-phosphate isomerase: BF3812.
- D-Glucose 1-phosphate <=> CDP-glucose. CTP + D-Glucose 1-phosphate <=> Diphosphate + CDP-glucose (R00956, EC 2.7.7.33). Catalysed by glucose-1-phosphate cytidylyltransferase: BF1534.
- D-Glucose 1-phosphate => dTDP-glucose. dTTP + D-Glucose 1-phosphate <=> Diphosphate + dTDP-glucose (R02328, EC 2.7.7.24). Catalysed by glucose-1-phosphate thymidylyltransferase: BF0805, BF1094, BF2583, BF3664, BF3712.
- Arabinan => L-Arabinose. Arabinan + H2O <=> Arabinan + L-Arabinose (R01762, EC 3.2.1.55). Catalysed by alpha-L-arabinofuranosidase: BF3063.
- D-Fructose => D-Fructose 6-phosphate. ATP + D-Fructose <=> ADP + D-Fructose 6-phosphate (R00760, EC 2.7.1.1, 2.7.1.4). Catalysed by hexokinase: BF2523; fructokinase: BF0171, BF3340.

Modules complete in this genome
- UDP-GlcA/GalA biosynthesis, UDP-Glc => UDP-GlcA => UDP-GalA (M00999)
- GDP-Man biosynthesis, Man => GDP-Man (M01015)
- GDP-L-Fuc biosynthesis, L-Fuc => GDP-L-Fuc (M01001)
- GDP-Man biosynthesis, Fru-6P => GDP-Man (M01000)
